Heme O biosynthesis in Aequorivita viscosa

Class: Porphyrin-containing compound metabolism. Proteins placed by automatic annotation (unreviewed entries).

Sub-pathway: heme O from protoheme
Step 1 of 1: heme o synthase (EC 2.5.1.141). Genes: ctaB (SAMN04487908_101151, A0A1M6ADR7)
  heme b + (2E,6E)-farnesyl diphosphate + H2O = Fe(II)-heme o + diphosphate [RHEA:28070]
